Metabolic network rhea_ECOLI of Escherichia coli (strain K12): one group of reactions.

- glutamine synthetase: ADP + H(+) + L-glutamine + phosphate <=> ATP + NH4(+) + L-glutamate [generic compartment 1]. Genes: glnA
- glutamate--cysteine ligase: ADP + gamma-L-glutamyl-L-cysteine + H(+) + phosphate <=> ATP + L-cysteine + L-glutamate [generic compartment 1]. Genes: ybdK or gshA
- glutathione synthase: ADP + H(+) + glutathione + phosphate <=> gamma-L-glutamyl-L-cysteine + ATP + glycine [generic compartment 1]. Genes: gshB
- pantoate--beta-alanine ligase (AMP-forming): diphosphate + AMP + H(+) + (R)-pantothenate <=> ATP + beta-alanine + (R)-pantoate [generic compartment 1]. Genes: panC
- ADP + carbamoyl phosphate <=> ATP + carbamate [generic compartment 1]. Genes: purT or ALLK_ECOLI
- phosphoribosylformylglycinamidine cyclo-ligase: 5-amino-1-(5-phospho-beta-D-ribosyl)imidazole + ADP + H(+) + phosphate <=> 2-formamido-N(1)-(5-O-phospho-beta-D-ribosyl)acetamidine + ATP [generic compartment 1]. Genes: purM
- 5-(carboxyamino)imidazole ribonucleotide synthase: hydrogencarbonate + 5-amino-1-(5-phospho-beta-D-ribosyl)imidazole + ATP <=> ADP + 2 H(+) + 5-carboxyamino-1-(5-phospho-D-ribosyl)imidazole + phosphate [generic compartment 1]. Genes: purK
- enterobactin synthase: 6 diphosphate + 6 AMP + 4 H(+) + enterobactin <=> 6 ATP + 3 2,3-dihydroxybenzoate + 3 L-serine [generic compartment 1]. Genes: entB or entE or entF
- tetrahydrofolate synthase: ADP + H(+) + 7,8-dihydrofolate + phosphate <=> ATP + 7,8-dihydropteroate + L-glutamate [generic compartment 1]. Genes: folC
- glutamate--putrescine ligase: ADP + H(+) + gamma-L-glutamylputrescine + phosphate <=> putrescine + ATP + L-glutamate [generic compartment 1]. Genes: puuA
- UDP-N-acetylmuramoyl-tripeptide--D-alanyl-D-alanine ligase: ADP + H(+) + UDP-N-acetyl-alpha-D-muramoyl-L-alanyl-gamma-D-glutamyl-meso-2,6-diaminopimeloyl-D-alanyl-D-alanine + phosphate <=> D-alanyl-D-alanine + ATP + UDP-N-acetyl-alpha-D-muramoyl-L-alanyl-gamma-D-glutamyl-meso-2,6-diaminopimelate [generic compartment 1]. Genes: murF
- UDP-N-acetylmuramate--L-alanine ligase: L-alanine + UDP-N-acetyl-alpha-D-muramate + ATP <=> ADP + H(+) + UDP-N-acetyl-alpha-D-muramoyl-L-alanine + phosphate [generic compartment 1]. Genes: murC
- 5-formyltetrahydrofolate cyclo-ligase: (6S)-5-formyl-5,6,7,8-tetrahydrofolate + ATP <=> ADP + (6R)-5,10-methenyltetrahydrofolate + phosphate [generic compartment 1]. Genes: fau
- tetrahydrofolate synthase: (6S)-5,6,7,8-tetrahydrofolyl-(gamma-L-Glu)(n) + ATP + L-glutamate <=> (6S)-5,6,7,8-tetrahydrofolyl-(gamma-L-Glu)(n+1) + ADP + phosphate [generic compartment 1]. Genes: folC
- biotin--[biotin carboxyl-carrier protein] ligase: N(6)-biotinyl-L-lysyl-[protein] + diphosphate + AMP <=> L-lysyl-[protein] + ATP + biotin [generic compartment 1]. Genes: birA
- biotin carboxylase: N(6)-biotinyl-L-lysyl-[protein] + hydrogencarbonate + ATP <=> N(6)-carboxybiotinyl-L-lysyl-[protein] + ADP + phosphate [generic compartment 1]. Genes: accC
- phosphoribosylformylglycinamidine synthase: N(2)-formyl-N(1)-(5-phospho-beta-D-ribosyl)glycinamide + ATP + L-glutamine + H2O <=> ADP + 2-formamido-N(1)-(5-O-phospho-beta-D-ribosyl)acetamidine + H(+) + L-glutamate + phosphate [generic compartment 1]. Genes: purL
- phosphoribosylglycinamide formyltransferase 2: N(2)-formyl-N(1)-(5-phospho-beta-D-ribosyl)glycinamide + ADP + H(+) + phosphate <=> N(1)-(5-phospho-beta-D-ribosyl)glycinamide + ATP + formate [generic compartment 1]. Genes: purT
- UDP-N-acetylmuramate L-alanyl-gamma-D-glutamyl-meso-2,6-diaminoheptanedioate ligase: ADP + UDP-N-acetyl-alpha-D-muramoyl-L-alanyl-gamma-D-glutamyl-meso-2,6-diaminopimelate + H(+) + phosphate <=> UDP-N-acetyl-alpha-D-muramate + ATP + L-alanyl-gamma-D-glutamyl-meso-2,6-diaminopimelate [generic compartment 1]. Genes: mpl
- tRNA(Ile)-lysidine synthetase: cytidine(34) in tRNA(Ile2) + L-lysine + ATP <=> lysidine(34) in tRNA(Ile2) + diphosphate + AMP [generic compartment 1]. Genes: tilS
- lipoate--protein ligase: L-lysyl-[lipoyl-carrier protein] + ATP + (R)-lipoate <=> N(6)-[(R)-lipoyl]-L-lysyl-[lipoyl-carrier protein] + diphosphate + AMP [generic compartment 1]. Genes: lplA
- tetrahydrofolate synthase: 10-formyltetrahydrofolyl-(gamma-L-Glu)(n) + ATP + L-glutamate <=> 10-formyltetrahydrofolyl-(gamma-L-Glu)(n+1) + ADP + phosphate [generic compartment 1]. Genes: folC
- tetrahydrofolate synthase: (6R)-5,10-methylenetetrahydrofolyl-(gamma-L-Glu)(n) + ATP + L-glutamate <=> (6R)-5,10-methylenetetrahydrofolyl-(gamma-L-Glu)(n+1) + ADP + phosphate [generic compartment 1]. Genes: folC
- 7-cyano-7-deazaguanine synthase: ADP + H(+) + 7-cyano-7-carbaguanine + phosphate + H2O <=> ATP + NH4(+) + 7-carboxy-7-carbaguanine [generic compartment 1]. Genes: queC
- GMP synthase (glutamine-hydrolyzing): GMP + diphosphate + AMP + 2 H(+) + L-glutamate <=> XMP + ATP + L-glutamine + H2O [generic compartment 1]. Genes: guaA
- NAD(+) synthase: deamido-NAD(+) + ATP + NH4(+) <=> diphosphate + NAD(+) + AMP + H(+) [generic compartment 1]. Genes: nadE
- nicotinate phosphoribosyltransferase: nicotinate beta-D-ribonucleotide + ADP + diphosphate + phosphate <=> 5-phospho-alpha-D-ribose 1-diphosphate + ATP + nicotinate + H2O [generic compartment 1]. Genes: pncB
- phosphopantothenate--cysteine ligase (CTP): CMP + diphosphate + H(+) + N-[(R)-4-phosphopantothenoyl]-L-cysteine <=> CTP + (R)-4'-phosphopantothenate + L-cysteine [generic compartment 1]. Genes: dfp
- phosphoribosylamine--glycine ligase: N(1)-(5-phospho-beta-D-ribosyl)glycinamide + ADP + H(+) + phosphate <=> 5-phospho-beta-D-ribosylamine + ATP + glycine [generic compartment 1]. Genes: purD
- CTP synthase (glutamine hydrolyzing): UTP + ATP + NH4(+) <=> CTP + ADP + 2 H(+) + phosphate [generic compartment 1]. Genes: pyrG
- D-alanine--D-alanine ligase: 2 D-alanine + ATP <=> ADP + D-alanyl-D-alanine + H(+) + phosphate [generic compartment 1]. Genes: ddlA or ddlB
- CTP synthase (glutamine hydrolyzing): UTP + ATP + L-glutamine + H2O <=> CTP + ADP + 2 H(+) + L-glutamate + phosphate [generic compartment 1]. Genes: pyrG
- UDP-N-acetylmuramoyl-L-alanyl-D-glutamate--2,6-diaminopimelate ligase: ADP + UDP-N-acetyl-alpha-D-muramoyl-L-alanyl-gamma-D-glutamyl-meso-2,6-diaminopimelate + H(+) + phosphate <=> ATP + UDP-N-acetyl-alpha-D-muramoyl-L-alanyl-D-glutamate + meso-2,6-diaminopimelate [generic compartment 1]. Genes: murE
- argininosuccinate synthase: diphosphate + AMP + Argininosuccinic acid <=> L-aspartate + ATP + L-citrulline [generic compartment 1]. Genes: argG
- glutathionylspermidine synthase: ADP + glutathionylspermidine + H(+) + phosphate <=> spermidine + ATP + glutathione [generic compartment 1]. Genes: gss
- UDP-N-acetylmuramoyl-L-alanine--D-glutamate ligase: ADP + UDP-N-acetyl-alpha-D-muramoyl-L-alanyl-D-glutamate + H(+) + phosphate <=> ATP + D-glutamate + UDP-N-acetyl-alpha-D-muramoyl-L-alanine [generic compartment 1]. Genes: murD
- asparagine synthase (glutamine-hydrolyzing): L-asparagine + diphosphate + AMP + H(+) + L-glutamate <=> L-aspartate + ATP + L-glutamine + H2O [generic compartment 1]. Genes: asnB
- phosphoribosylaminoimidazolesuccinocarboxamide synthase: (2S)-2-[5-amino-1-(5-phospho-beta-D-ribosyl)imidazole-4-carboxamido]succinate + ADP + 2 H(+) + phosphate <=> L-aspartate + ATP + 5-amino-1-(5-phospho-D-ribosyl)imidazole-4-carboxylate [generic compartment 1]. Genes: purC
- adenylosuccinate synthase: IMP + GTP + L-aspartate + 2 H(+) <=> GDP + N6-(1,2-Dicarboxyethyl)-AMP + phosphate [generic compartment 1]. Genes: purA
- aspartate--ammonia ligase: L-asparagine + diphosphate + AMP + H(+) <=> L-aspartate + ATP + NH4(+) [generic compartment 1]. Genes: asnA
- carbamoyl-phosphate synthase (glutamine-hydrolyzing): hydrogencarbonate + 2 ATP + L-glutamine + H2O <=> 2 ADP + carbamoyl phosphate + 2 H(+) + L-glutamate + phosphate [generic compartment 1]. Genes: carA or carB
- carbamoyl-phosphate synthase (ammonia): hydrogencarbonate + 2 ATP + NH4(+) <=> 2 ADP + carbamoyl phosphate + 2 H(+) + phosphate [generic compartment 1]. Genes: carB
- dethiobiotin synthase: (4R,5S)-dethiobiotin + ADP + 3 H(+) + phosphate <=> (7R,8S)-7,8-diammoniononanoate + ATP + CO2 [generic compartment 1]. Genes: JW0761 or bidA

Group: Ligases: forming carbon-nitrogen bonds (EC 6.3)
